Acetoin degradation in Aeromicrobium piscarium

Class: Ketone degradation. Proteins placed by automatic annotation (unreviewed entries).

Other members. Genes: FNM00_01780 (A0A554SQ09)
